Glycine and Serine Metabolism in Nakamurella panacisegetis P4 7 KCTC 19426 CECT 7604
Subsystem of EMBL GEMs Nakamurella panacisegetis P4 7 KCTC 19426 CECT 7604, a genome-scale metabolic model of Nakamurella panacisegetis P4 7 KCTC 19426 CECT 7604. It holds 10 reactions and 16 genes.
The model file names no subsystems; reactions are grouped by the subsystem or pathway that their identifiers have in BiGG, VMH, KEGG or MetaCyc, so a group may be only a fragment of its pathway.

- L-Alanine + Glyoxylate <-> Glycine + Pyruvate in the cytosol. Alanine glyoxylate aminotransferase  irreversible (EC 2.6.1.44), encoded by WP_090480205.1.
- L-Serine + 5,6,7,8-Tetrahydrofolate <-> Glycine + H2O + 5,10-Methylenetetrahydrofolate in the cytosol. Glycine hydroxymethyltransferase, reversible (EC 2.1.2.1), encoded by WP_090481900.1.
- NADP+ + D-Serine <-> 2-Aminomalonate semialdehyde + H+ + NADPH in the cytosol. D-serine dehydrogenase, encoded by WP_090474885.1 or WP_090479602.1.
- NADP+ + L-Serine <-> 2-Aminomalonate semialdehyde + H+ + NADPH in the cytosol. L-serine dehydrogenase (EC 1.1.1.276), encoded by WP_090474885.1 or WP_090479602.1.
- ATP + (R)-Glycerate -> D-Glycerate 2-phosphate + ADP + H+ in the cytosol. Glycerate kinase (EC 2.7.1.31), encoded by WP_090475887.1.
- 3-Phospho-D-glycerate + NAD+ -> 3-Phosphohydroxypyruvate + H+ + NADH in the cytosol. Phosphoglycerate dehydrogenase (EC 1.1.1.95), encoded by WP_090474551.1 or WP_090474740.1 or WP_090477512.1 or WP_090481006.1.
- 3-Phosphohydroxypyruvate + L-Glutamate -> 2-Oxoglutarate + O-Phospho-L-serine in the cytosol. Phosphoserine transaminase (EC 2.6.1.52), encoded by WP_090474646.1.
- H2O + O-Phospho-L-serine -> Phosphate + L-Serine in the cytosol. Phosphoserine phosphatase (L-serine) (EC 3.1.3.3), encoded by WP_090474014.1 or WP_090482049.1.
- L-Serine -> Ammonium + Pyruvate in the cytosol. L-serine deaminase (EC 4.3.1.19), encoded by WP_090474421.1 or WP_090474835.1.
- NAD+ + L-Threonine -> L-2-Amino-3-oxobutanoate + H+ + NADH in the cytosol. L-threonine dehydrogenase (EC 1.1.1.103), encoded by WP_090475747.1 or WP_090480259.1.

Genes: WP_090480205.1, WP_090474885.1, WP_090479602.1, WP_090481900.1, WP_090475887.1, WP_090474551.1, WP_090474740.1, WP_090477512.1, WP_090481006.1, WP_090474646.1, WP_090474014.1, WP_090482049.1, WP_090474421.1, WP_090474835.1, WP_090475747.1, WP_090480259.1